# Bacterial secretion system - Paenibacillus kyungheensis
KEGG pathway pka03070
Organism: Paenibacillus kyungheensis (Prokaryotes > Bacteria > Bacilli > Paenibacillus)
The steps and any description are KEGG's general ones. This genome's genes are matched to them by orthology.
Only part of this genome's gene assignments is listed here.
Class: Environmental Information Processing > Membrane transport

[Genes]
- secA (PQ456_19730): preprotein translocase subunit SecA [K03070; EC 7.4.2.8]
- secD (PQ456_17010): preprotein translocase subunit SecD [K03072]
- secE (PQ456_19305): preprotein translocase subunit SecE [K03073]
- secF (PQ456_17005): preprotein translocase subunit SecF [K03074]
- secG (PQ456_00775): preprotein translocase subunit SecG [K03075]
- secY (PQ456_19130): preprotein translocase subunit SecY [K03076]
- ffh (PQ456_08575): signal recognition particle protein [K03106; EC 3.6.5.4]
- ftsY (PQ456_08560): signal recognition particle-docking protein FtsY [K03110]
- tatA (PQ456_05690): sec-independent protein translocase protein TatA [K03116]
- tatC (PQ456_05695): sec-independent protein translocase protein TatC [K03118]
- yajC (PQ456_17025): preprotein translocase subunit YajC [K03210]
- yidC (PQ456_12380): membrane protein insertase YidC [K03217]
- PQ456_22915: YidC/Oxa1 family membrane protein insertase [K03217]
